Organism: Homo sapiens
Evidence: text mining, prediction, high-throughput screens or automatic expansion of pathway diagrams; not curated as such by hand

Text-mined or predicted regulation:
YBX3 (Y-box-binding protein 3) induces transcription of [this gene product] [ExTRI; PMID 20618685]
Transcription factors without a cited paper, each regulates transcription of [this gene product]: BRF2, GTF2B, HOXB13 [ReMap, DoRothEA confidence D]; CTCF, E2F1, ETS1, FOS, FOXA1, GATA2, GATA3, HNF4A, STAT1, TAL1 [PAZAR, DoRothEA confidence D]

Target: NEK1
Identifier: Q96PY6
Protein name: Serine/threonine-protein kinase Nek1